Organism: Solanum tuberosum
Source: MapMan bin assignment (Mercator4 v7, UniTato)

Genes assigned to this bin (35):
Soltu.DM.03G005260, Soltu.DM.04G022460, Soltu.DM.10G002500, Soltu.DM.07G020130, Soltu.DM.08G007450, Soltu.DM.04G031960, Soltu.DM.04G005850, Soltu.DM.02G022830, Soltu.DM.07G014090, Soltu.DM.07G020120, Soltu.DM.04G018670, Soltu.DM.01G026760, Soltu.DM.05G009660, Soltu.DM.12G024030, Sotub12g028590, Soltu.DM.10G019110, Soltu.DM.03G037410, Soltu.DM.12G006340, Soltu.DM.07G010840, Soltu.DM.07G021010, Soltu.DM.12G006350, Soltu.DM.07G008140, PGSC0003DMG400002037, Soltu.DM.12G001000, Soltu.DM.12G024050,
Soltu.DM.08G010140, Soltu.DM.10G018890, Soltu.DM.02G027250, Soltu.DM.08G017480, Soltu.DM.04G031950, Soltu.DM.11G015430, Soltu.DM.06G022180, Soltu.DM.03G037390, Soltu.DM.08G027000, Sotub12g026080

MapMan bin: Enzyme classification > EC_2 transferases > EC_2-6 transferase transferring nitrogenous group
Identifier: 50.2.6
Parent bin: Enzyme classification > EC_2 transferases
